Organism: Roseospira goensis. Proteins placed by automatic annotation (unreviewed entries).

Other members. Genes: lspA (GGD88_001999, A0A7W6S136)

Pathway: lipoprotein biosynthesis (signal peptide cleavage) (protein modification) in Roseospira goensis.
